Organism: Thellungiella parvula
Source: PlantRegMap
Method: promoter motif matches that lie in conserved elements or pass the FunTFBS conservation filter

Targets with a functional binding site (FunTFBS) (16):
Tp3g07300, Tp5g22290, Tp2g23120, Tp2g26470, Tp6g20140, Tp6g37510, Tp5g24060, Tp3g07310, Tp6g27230, Tp4g22600, Tp5g32980, Tp1g22160, Tp1g39210, Tp6g16550, Tp6g13830, Tp7g31900

Targets with a motif in a conserved element (112):
Tp6g38190, Tp4g08770, Tp7g26220, Tp7g16600, Tp4g28130, Tp1g03230, Tp3g16140, Tp2g26860, Tp4g29200, Tp1g17990, Tp3g10210, Tp2g29450, Tp3g02780, Tp3g03960, Tp7g28380, Tp7g12490, Tp7g22430, Tp5g32600, Tp6g37640, Tp5g20370, Tp5g25260, Tp7g28270, Tp5g35670, Tp3g01810, Tp1g08160,
Tp2g18970, Tp2g05000, Tp1g41130, Tp3g30450, Tp5g29890, Tp7g23990, Tp1g04530, Tp6g16190, Tp6g35510, Tp2g04680, Tp2g02300, Tp3g13810, Tp6g14530, Tp3g00170, Tp2g11120, Tp2g16580, Tp4g16530, Tp6g08910, Tp3g06430, Tp4g20730, Tp7g32180, Tp1g17150, Tp3g01590, Tp5g03950, Tp3g20560,
Tp5g08850, Tp5g28320, Tp4g13880, Tp2g08710, Tp3g19710, Tp1g24710, Tp5g29410, Tp6g40770, Tp3g02600, Tp5g34770, Tp7g28440, Tp4g24540, Tp2g17320, Tp5g04210, Tp7g22060, Tp6g25120, Tp2g16240, Tp4g00410, Tp7g26730, Tp1g12610, Tp3g13310, Tp7g27620, Tp1g24640, Tp3g15580, Tp2g30200,
Tp2g08900, Tp4g15890, Tp1g21660, Tp4g10970, Tp6g17070, Tp5g29610, Tp1g27790, Tp3g30100, Tp5g14500, Tp4g24820, Tp3g08950, Tp7g19210, Tp5g30260, Tp3g06440, Tp1g03660, Tp1g22410, Tp6g20370, Tp4g28230, Tp5g03080, Tp1g15750, Tp5g25590, Tp7g06570, Tp7g18550, Tp3g00780, Tp7g12860,
Tp7g26260, Tp3g20550, Tp6g29800, Tp1g00460, Tp2g29440, Tp3g06320, Tp4g21840, Tp2g12870, Tp2g13420, Tp4g29230, Tp3g07800, Tp4g19270

Regulon: Tp4g26820 targets
